Pathway: Acarbose and validamycin biosynthesis - Streptomyces tsukubensis
KEGG pathway stsu00525
Organism: Streptomyces tsukubensis (Prokaryotes > Bacteria > Actinomycetota > Streptomyces)
Derived from the reference map by orthology, which does not show that the pathway is active here.
Class: Metabolism > Biosynthesis of other secondary metabolites

## Reactions
* D-Glucose 1-phosphate => dTDP-glucose. dTTP + D-Glucose 1-phosphate <=> Diphosphate + dTDP-glucose (R02328, EC 2.7.7.24). Catalysed by glucose-1-phosphate thymidylyltransferase: B7R87_21930, B7R87_26345.
* dTDP-glucose => dTDP-4-oxo-6-deoxy-D-glucose. dTDP-glucose <=> dTDP-4-oxo-6-deoxy-D-glucose + H2O (R06513, EC 4.2.1.46). Catalysed by dTDP-glucose 4,6-dehydratase: B7R87_22115, B7R87_26335.

## Compounds on the reference map, across all species
D-Glucose 1-phosphate; dTDP-glucose; dTDP-4-amino-4,6-dideoxy-D-glucose; Acarbose; dTDP-4-oxo-6-deoxy-D-glucose; Validamycin A; 2-epi-5-epi-Valiolone; 2-epi-5-epi-Valiolone 7-phosphate; 5-epi-Valiolone 7-phosphate; 5-epi-Valiolone; 2-Keto-5-epi-valiolone; Valienone; Valienone 7-phosphate; Salbostatin; Cetoniacytone A; Validoxylamine A; alpha-D-Sedoheptulopyranose 7-phosphate; Acarbose 7IV-phosphate; 5-epi-Valiolol 7-phosphate; 1-epi-Valienol 7-phosphate; 1,7-Diphospho-1-epi-valienol; NDP-1-epi-valienol 7-phosphate; dTDP-acarviose-7-phosphate; 1-epi-Valienol 1-phosphate; NDP-1-epi-valienol; Salbostatin 6'-phosphate; Validamine 7-phosphate; Validone 7-phosphate; Validoxylamine A 7'-phosphate; 2-Amino-5-epi-valiolone; 2-Aminovalienone; Cetoniacytone B; Validamycin B; Valienol 1-phosphate; GDP-valienol; Valienol 7-phosphate

## Related pathways
* Pentose phosphate pathway; Amino sugar and nucleotide sugar metabolism
